MapMan bin: Solute transport > channels > copper cation channel (COPT)
Species: Triticum aestivum
Database: MapMan bin assignment (PLAZA 5.0)
Identifier: 24.3.12
Parent bin: Solute transport > channels

Genes assigned to this bin (12):
- LOC123041104 (copper transporter 4-like)
- LOC123049107 (copper transporter 4-like)
- LOC123074815 (copper transporter 3)
- TraesCS3B03G0864800
- LOC123107058 (copper transporter 5.1)
- LOC123062192 (copper transporter 3)
- LOC123041386 (copper transporter 6)
- TraesCS5B03G0557600
- LOC123188205 (copper transporter 4)
- LOC123049373 (copper transporter 6-like)
- LOC123124804 (copper transporter 5.1)
- LOC123189170 (copper transporter 6)
